Bile acid biosynthesis in Fulmarus glacialis

Class: Lipid metabolism. Proteins placed by automatic annotation (unreviewed entries).

Member: cholesterol 7alpha-monooxygenase (EC 1.14.14.23). Genes: N327_12109 (A0A093LCV9)
  cholesterol + reduced [NADPH--hemoprotein reductase] + O2 = 7alpha-hydroxycholesterol + oxidized [NADPH--hemoprotein reductase] + H2O + H(+) [RHEA:21812]
